A KEGG organism pathway
Organism: Halalkaliarchaeum sp. AArc-CO (Prokaryotes > Archaea > Methanobacteriota > Halalkaliarchaeum)
The steps and any description are KEGG's general ones. This genome's genes are matched to them by orthology.

Reaction sequence 1
1) Propanoyl-CoA => (S)-Methylmalonyl-CoA. ATP + Propanoyl-CoA + HCO3- <=> ADP + Orthophosphate + (S)-Methylmalonyl-CoA (R01859, EC 6.4.1.3). Catalysed by acetyl-CoA/propionyl-CoA/long-chain acyl-CoA carboxylase, biotin carboxylase, biotin carboxyl carrier protein: AArcCO_0466; acetyl-CoA/propionyl-CoA carboxylase carboxyl transferase subunit: AArcCO_0540; acetyl-CoA/propionyl-CoA carboxylase, PccX subunit: AArcCO_0541.
2) (S)-Methylmalonyl-CoA <=> (R)-Methylmalonyl-CoA. (R)-Methylmalonyl-CoA <=> (S)-Methylmalonyl-CoA (R02765, EC 5.1.99.1). Catalysed by methylmalonyl-CoA/ethylmalonyl-CoA epimerase: gloA (AArcCO_0555).
3) (R)-Methylmalonyl-CoA <=> Succinyl-CoA (R00833, EC 5.4.99.2). Catalysed by methylmalonyl-CoA mutase, N-terminal domain: sbm (AArcCO_0356), sbm3 (AArcCO_1011); methylmalonyl-CoA mutase, C-terminal domain: sbm2 (AArcCO_0695).

Further reactions
- Oxaloacetate + Propanoyl-CoA <=> 2-Methylcitrate. 2-Methylcitrate + CoA <=> Propanoyl-CoA + Oxaloacetate + H2O (R00931, EC 2.3.3.5). Catalysed by 2-methylcitrate synthase: gltA (AArcCO_2237).
- (Z)-But-2-ene-1,2,3-tricarboxylate <=> (2S,3R)-3-Hydroxybutane-1,2,3-tricarboxylate. (2S,3R)-3-Hydroxybutane-1,2,3-tricarboxylate <=> (Z)-But-2-ene-1,2,3-tricarboxylate + H2O (R04425, EC 4.2.1.99). Catalysed by aconitate hydratase A / 2-methylisocitrate dehydratase: acnA (AArcCO_0934), acnA2 (AArcCO_2928).
- Propanoyl-CoA <=> Propionyladenylate. Propionyladenylate + CoA <=> AMP + Propanoyl-CoA (R00926, EC 6.2.1.1). Catalysed by acetyl-CoA synthetase: acs (AArcCO_1607), acs2 (AArcCO_2347).
- Propionyladenylate <=> Propanoate. ATP + Propanoate <=> Diphosphate + Propionyladenylate (R01354, EC 6.2.1.1). Catalysed by acetyl-CoA synthetase: acs, acs2.
- Propanoate <=> Propanoyl-CoA. ATP + Propanoate + CoA <=> ADP + Orthophosphate + Propanoyl-CoA (R00920, EC 6.2.1.13). Catalysed by acetate---CoA ligase (ADP-forming): AArcCO_1438.
- Propanoyl-CoA => 2-Oxobutanoate. 2 Oxidized ferredoxin + 2-Oxobutanoate + CoA <=> 2 Reduced ferredoxin + Propanoyl-CoA + CO2 + 2 H+ (R01199, EC 1.2.7.1). Catalysed by pyruvate ferredoxin oxidoreductase alpha subunit: porA (AArcCO_0209), porA3 (AArcCO_0257), porA5 (AArcCO_0756); pyruvate ferredoxin oxidoreductase beta subunit: porB (AArcCO_0210), porB3 (AArcCO_0256), porB5 (AArcCO_0757); pyruvate ferredoxin oxidoreductase delta subunit: porD2 (AArcCO_0258); pyruvate ferredoxin oxidoreductase gamma subunit: porG (AArcCO_0207), porG3 (AArcCO_0259).
- Enzyme N6-(dihydrolipoyl)lysine => Enzyme N6-(lipoyl)lysine. Enzyme N6-(dihydrolipoyl)lysine + NAD+ <=> Enzyme N6-(lipoyl)lysine + NADH + H+ (R07618, EC 1.8.1.4). Catalysed by dihydrolipoyl dehydrogenase: lpd2 (AArcCO_2224).
- beta-Alanine <=> 3-Oxopropanoate. beta-Alanine + 2-Oxoglutarate <=> 3-Oxopropanoate + L-Glutamate (R00908, EC 2.6.1.19). Catalysed by 4-aminobutyrate aminotransferase: gabT (AArcCO_2570).
- Acetyl-CoA => Malonyl-CoA. ATP + Acetyl-CoA + HCO3- <=> ADP + Orthophosphate + Malonyl-CoA (R00742, EC 6.4.1.2). Catalysed by acetyl-CoA/propionyl-CoA/long-chain acyl-CoA carboxylase, biotin carboxylase, biotin carboxyl carrier protein: AArcCO_0466; acetyl-CoA/propionyl-CoA carboxylase carboxyl transferase subunit: AArcCO_0540; acetyl-CoA/propionyl-CoA carboxylase, PccX subunit: AArcCO_0541.
- Succinate <=> Succinyl-CoA. ATP + Succinate + CoA <=> ADP + Orthophosphate + Succinyl-CoA (R00405, EC 6.2.1.5). Catalysed by succinyl-CoA synthetase alpha subunit: sucD (AArcCO_0713); succinyl-CoA synthetase beta subunit: sucC (AArcCO_0712).
- Glycerone phosphate => Methylglyoxal. Glycerone phosphate <=> Methylglyoxal + Orthophosphate (R01016, EC 4.2.3.3). Catalysed by methylglyoxal synthase: mgsA (AArcCO_2359).

Name of this pathway: Propanoate metabolism - Halalkaliarchaeum sp. AArc-CO
KEGG pathway haaa00640
Class: Metabolism > Carbohydrate metabolism

Modules complete in this genome
- Propanoyl-CoA metabolism, propanoyl-CoA => succinyl-CoA (M00741)
